One subsystem of Minicystis-rosea (paromita98/RECONSTRUCTION-OF-GENOME-SCALE-METABOLIC-MODEL), a genome-scale metabolic model of Minicystis rosea: 9 reactions and 3 genes.

1. D-Ribose 1,5-phosphomutase, EC 5.4.2.2, 2.7.5.1
   Ribose 1-phosphate ⇌ ribose-5-phosphate  (cytosol)
   Genes: NZ_CP016211_1_10477522_10476173 or NZ_CP016211_1_7344717_7343209
   MetaNetX MNXR106810

2. ATP:beta-D-glucose 6-phosphotransferase, EC 2.7.1.1, 2.7.1.2
   beta-D-Glucose + ATP → H+ + ADP + beta-D-Glucose 6-phosphate  (cytosol)
   KEGG R01600; MetaNetX MNXR107081

3. alpha-D-glucose 1,6-phosphomutase, EC 5.4.2.2, 2.7.5.1
   Glucose-1-phosphate ⇌ beta-D-Glucose 6-phosphate  (cytosol)
   Genes: NZ_CP016211_1_10477522_10476173 or NZ_CP016211_1_7344717_7343209

4. alpha-D-Hexose 1-phosphate 1,6-phosphomutase, EC 5.4.2.2, 2.7.5.1
   alpha-D-Hexose 1-phosphate ⇌ alpha-D-Hexose 6-phosphate  (cytosol)
   Genes: NZ_CP016211_1_10477522_10476173 or NZ_CP016211_1_7344717_7343209
   KEGG R03319; MetaNetX MNXR108091

5. alpha,alpha-trehalose:phosphate alpha-D-glucosyltransferase, EC 2.4.1.231
   TRHL + Phosphate → D-Glucose + Glucose-1-phosphate  (cytosol)
   Genes: NZ_CP016211_1_10449035_10451200

6. ATP:D-glucose 6-phosphotransferase, EC 2.7.1.1, 2.7.1.2
   D-Glucose + ATP → H+ + ADP + D-glucose-6-phosphate  (cytosol)
   KEGG R00299; MetaNetX MNXR100612

7. alpha-D-Glucose 1-phosphate 1,6-phosphomutase, EC 5.4.2.2, 2.7.5.1
   Glucose-1-phosphate ⇌ D-glucose-6-phosphate  (cytosol)
   Genes: NZ_CP016211_1_10477522_10476173 or NZ_CP016211_1_7344717_7343209
   KEGG R08639; MetaNetX MNXR102548

8. D-Ribose 1,5-phosphomutase, EC 5.4.2.2, 2.7.5.1
   Ribose 1-phosphate ⇌ alpha-D-Ribose 5-phosphate  (cytosol)
   Genes: NZ_CP016211_1_10477522_10476173 or NZ_CP016211_1_7344717_7343209

9. ATP:alpha-D-glucose 6-phosphotransferase, EC 2.7.1.1, 2.7.1.2
   ATP + ALPHA-D-GLUCOSE → H+ + ADP + 6-O-phosphonato-alpha-D-glucopyranose  (cytosol)

Genes: NZ_CP016211_1_10477522_10476173, NZ_CP016211_1_7344717_7343209, NZ_CP016211_1_10449035_10451200

Subsystem: trehalose degradation V